# Lipid metabolism > phytosterol biosynthesis > phytosterol esterification > phospholipid:sterol acyltransferase

Organism: Tripterygium wilfordii
Source: MapMan bin assignment (PLAZA 5.0)

Genes assigned to this bin (2):
- TWI12G0664
- TWI75G1829

Identifier: 5.5.4.1
Parent bin: Lipid metabolism > phytosterol biosynthesis > phytosterol esterification
